Nucleotide interconversion in Paeniclostridium sordellii DA108
Subsystem of AGORA2 Paeniclostridium sordellii DA108, a genome-scale metabolic model of Paeniclostridium sordellii DA108, version 2.01. It holds 44 reactions and 33 genes.
Reactions are grouped by the subsystem they have in other AGORA2 strains.

1. 2,3-Cyclic UMP 3-nucleotidohydrolase (23PDE2), EC 3.1.4.16
   2,3-cyclic UMP(1-) + H2O → 3-UMP(2-) + H+  (cytoplasm)
   Genes: Paeniclostridium_sordellii_DA108__.RAST.CDS.1602 or Paeniclostridium_sordellii_DA108__.RAST.CDS.1830 or Paeniclostridium_sordellii_DA108__.RAST.CDS.1601

2. 2,3-Cyclic CMP 3-nucleotidohydrolase (23PDE4), EC 3.1.4.16
   2,3-Cyclic CMP + H2O → 3-cmp + H+  (cytoplasm)
   Genes: Paeniclostridium_sordellii_DA108__.RAST.CDS.1830 or Paeniclostridium_sordellii_DA108__.RAST.CDS.1601 or Paeniclostridium_sordellii_DA108__.RAST.CDS.1602

3. 2,3-Cyclic AMP 3-nucleotidohydrolase (23PDE7), EC 3.1.4.16
   2,3-Cyclic AMP + H2O → 3-AMP(2-) + H+  (cytoplasm)
   Genes: Paeniclostridium_sordellii_DA108__.RAST.CDS.1602 or Paeniclostridium_sordellii_DA108__.RAST.CDS.1830 or Paeniclostridium_sordellii_DA108__.RAST.CDS.1601

4. 2,3-Cyclic GMP 3-nucleotidohydrolase (23PDE9), EC 3.1.4.16
   2,3-Cyclic GMP + H2O → 3-GMP + H+  (cytoplasm)
   Genes: Paeniclostridium_sordellii_DA108__.RAST.CDS.1602 or Paeniclostridium_sordellii_DA108__.RAST.CDS.1601 or Paeniclostridium_sordellii_DA108__.RAST.CDS.1830

5. Adenylate Kinase (ADK1), EC 2.7.4.3
   AMP + ATP ⇌ 2 ADP  (cytoplasm)
   Genes: Paeniclostridium_sordellii_DA108__.RAST.CDS.1418

6. adenylate kinase (Inorganic triphosphate) (ADK2), EC 2.7.4.3
   AMP + triphosphate(5-) ⇌ ADP + Diphosphate  (cytoplasm)
   Genes: Paeniclostridium_sordellii_DA108__.RAST.CDS.1418

7. ADPribose Diphosphatase (ADPRDP), EC 3.6.1.13
   ADPribose + H2O → AMP + 2 H+ + alpha-D-Ribose 5-phosphate  (cytoplasm)
   Genes: Paeniclostridium_sordellii_DA108__.RAST.CDS.2118 or Paeniclostridium_sordellii_DA108__.RAST.CDS.2748

8. Adenylosuccinate Synthase (ADSS), EC 6.3.4.4
   L-aspartate + GTP + IMP → N6-(1,2-Dicarboxyethyl)-AMP + GDP + 2 H+ + phosphate  (cytoplasm)
   Genes: Paeniclostridium_sordellii_DA108__.RAST.CDS.3392

9. 3, 5-Bisphosphate Nucleotidase (BPNT), EC 3.1.3.7, 3.1.3.97
   H2O + adenosine 3,5-bismonophosphate(4-) → AMP + phosphate  (cytoplasm)

10. ATPcytidine 5-Phosphotransferase (CYTDK1), EC 2.7.1.213, 2.7.1.48
   ATP + Cytidine → ADP + CMP + H+  (cytoplasm)
   Genes: Paeniclostridium_sordellii_DA108__.RAST.CDS.2109 or Paeniclostridium_sordellii_DA108__.RAST.CDS.3111

11. cytidine kinase (GTP) (CYTDK2), EC 2.7.1.213, 2.7.1.48
   Cytidine + GTP → CMP + GDP + H+  (cytoplasm)
   Genes: Paeniclostridium_sordellii_DA108__.RAST.CDS.2109 or Paeniclostridium_sordellii_DA108__.RAST.CDS.3111

12. ITPcytidine 5-phosphotransferase (CYTDK3), EC 2.7.4.14
   Cytidine + ITP(3-) → CMP + H+ + IDP(3-)  (cytoplasm)
   Genes: Paeniclostridium_sordellii_DA108__.RAST.CDS.807

13. Cytidylate Kinase (CMP) (CYTK1), EC 2.7.4.14, 2.7.4.25
   ATP + CMP ⇌ ADP + CDP  (cytoplasm)
   Genes: Paeniclostridium_sordellii_DA108__.RAST.CDS.807

14. Nucleoside-Diphosphate Kinase (ATP:CDP) (NDPK3), EC 2.7.4.6
   ATP + CDP ⇌ ADP + CTP  (cytoplasm)

15. ribonucleoside-triphosphate reductase (CTP) (RNTR3), EC 1.17.4.2
   CTP + Reduced thioredoxin → dCTP + H2O + Oxidized thioredoxin  (cytoplasm)
   Genes: Paeniclostridium_sordellii_DA108__.RAST.CDS.1531 or Paeniclostridium_sordellii_DA108__.RAST.CDS.1451

16. Ribonucleoside-Diphosphate Reductase (CDP) (RNDR3), EC 1.17.4.1
   CDP + Reduced thioredoxin → dCDP + H2O + Oxidized thioredoxin  (cytoplasm)
   Genes: unknown gene and Paeniclostridium_sordellii_DA108__.RAST.CDS.814 and Paeniclostridium_sordellii_DA108__.RAST.CDS.815

17. Cytidylate Kinase (dCMP) (CYTK2), EC 2.7.4.13, 2.7.4.14, 2.7.4.25
   ATP + dCMP ⇌ ADP + dCDP  (cytoplasm)
   Genes: Paeniclostridium_sordellii_DA108__.RAST.CDS.807

18. Deoxyadenosine Deaminase (DADA), EC 3.5.4.4
   2-deoxyadenosine + H2O + H+ → Deoxyinosine + Ammonium  (cytoplasm)
   Genes: Paeniclostridium_sordellii_DA108__.RAST.CDS.899 or Paeniclostridium_sordellii_DA108__.RAST.CDS.361

19. Deoxyadenosine Kinase (DADNK), EC 2.7.1.145, 2.7.1.74, 2.7.1.76
   ATP + 2-deoxyadenosine → ADP + dAMP(2-) + H+  (cytoplasm)
   Genes: (Paeniclostridium_sordellii_DA108__.RAST.CDS.3299 or Paeniclostridium_sordellii_DA108__.RAST.CDS.3298) and (Paeniclostridium_sordellii_DA108__.RAST.CDS.3298 or Paeniclostridium_sordellii_DA108__.RAST.CDS.3299)

20. ATP:AMP Phosphotransferase Ec:2.7.4.11 (r0345)
   ATP + dAMP(2-) ⇌ ADP + dADP  (cytoplasm)
   Genes: Paeniclostridium_sordellii_DA108__.RAST.CDS.1418

21. guanylate kinase (GMPdATP) (GK2), EC 2.7.4.8
   dATP + GMP ⇌ dADP + GDP  (cytoplasm)
   Genes: Paeniclostridium_sordellii_DA108__.RAST.CDS.2180

22. Deoxyuridine Kinase (ATP:Deoxyuridine) (DURIK1), EC 2.7.1.145, 2.7.1.21
   ATP + Deoxyuridine → ADP + dUMP + H+  (cytoplasm)
   Genes: Paeniclostridium_sordellii_DA108__.RAST.CDS.31

23. Deoxyuridine Phosphorylase (DURIPP), EC 2.4.2.1, 2.4.2.2, 2.4.2.3, 2.4.2.4
   Deoxyuridine + phosphate ⇌ 2-Deoxy-D-ribose 1-phosphate + uracil  (cytoplasm)
   Genes: Paeniclostridium_sordellii_DA108__.RAST.CDS.2114 or Paeniclostridium_sordellii_DA108__.RAST.CDS.783 or Paeniclostridium_sordellii_DA108__.RAST.CDS.3144 or Paeniclostridium_sordellii_DA108__.RAST.CDS.1584 or Paeniclostridium_sordellii_DA108__.RAST.CDS.983 or Paeniclostridium_sordellii_DA108__.RAST.CDS.985 or Paeniclostridium_sordellii_DA108__.RAST.CDS.2113

24. IMP Dehydrogenase (IMPD), EC 1.1.1.205
   H2O + IMP + NAD+ → H+ + NADH + Xanthosine 5-phosphate  (cytoplasm)
   Genes: Paeniclostridium_sordellii_DA108__.RAST.CDS.3290 or Paeniclostridium_sordellii_DA108__.RAST.CDS.12 or Paeniclostridium_sordellii_DA108__.RAST.CDS.193

25. GMP Synthase (GMPS2), EC 6.3.5.2
   ATP + L-glutamine + H2O + Xanthosine 5-phosphate → AMP + L-glutamate + GMP + 2 H+ + Diphosphate  (cytoplasm)
   Genes: Paeniclostridium_sordellii_DA108__.RAST.CDS.3289

26. Guanylate Kinase (GMP:ATP) (GK1), EC 2.7.4.8
   ATP + GMP ⇌ ADP + GDP  (cytoplasm)
   Genes: Paeniclostridium_sordellii_DA108__.RAST.CDS.2180

27. Nucleoside-Diphosphate Kinase (ATP:GDP) (NDPK1), EC 2.7.4.6
   ATP + GDP ⇌ ADP + GTP  (cytoplasm)

28. Nucleoside-Diphosphate Kinase (ATP:UDP) (NDPK2), EC 2.7.4.6
   ATP + UDP ⇌ ADP + UTP  (cytoplasm)

29. UTPcytidine 5-phosphotransferase (CYTDK4), EC 2.7.1.48
   Cytidine + UTP → CMP + H+ + UDP  (cytoplasm)
   Genes: Paeniclostridium_sordellii_DA108__.RAST.CDS.2109 or Paeniclostridium_sordellii_DA108__.RAST.CDS.3111

30. ribonucleoside-triphosphate reductase (UTP) (RNTR4), EC 1.17.4.2
   Reduced thioredoxin + UTP → dUTP + H2O + Oxidized thioredoxin  (cytoplasm)
   Genes: Paeniclostridium_sordellii_DA108__.RAST.CDS.1451 or Paeniclostridium_sordellii_DA108__.RAST.CDS.1531

31. Purine-Nucleoside Phosphorylase (Adenosine) (PUNP1), EC 2.4.2.1
   Adenosine + phosphate ⇌ Adenine + alpha-D-Ribose 1-phosphate  (cytoplasm)
   Genes: Paeniclostridium_sordellii_DA108__.RAST.CDS.983 or Paeniclostridium_sordellii_DA108__.RAST.CDS.3144 or Paeniclostridium_sordellii_DA108__.RAST.CDS.1584 or Paeniclostridium_sordellii_DA108__.RAST.CDS.2114 or Paeniclostridium_sordellii_DA108__.RAST.CDS.783

32. adenine deaminase (ADD), EC 3.5.4.2
   Adenine + H2O + H+ → Hypoxanthine + Ammonium  (cytoplasm)
   Genes: Paeniclostridium_sordellii_DA108__.RAST.CDS.1169

33. Purine-Nucleoside Phosphorylase (Xanthosine) (PUNP7), EC 2.4.2.-, 2.4.2.1
   phosphate + xanthosine ⇌ alpha-D-Ribose 1-phosphate + Xanthine  (cytoplasm)
   Genes: Paeniclostridium_sordellii_DA108__.RAST.CDS.983 or Paeniclostridium_sordellii_DA108__.RAST.CDS.3144 or Paeniclostridium_sordellii_DA108__.RAST.CDS.1584 or Paeniclostridium_sordellii_DA108__.RAST.CDS.2114 or Paeniclostridium_sordellii_DA108__.RAST.CDS.783

34. Ribonucleoside-Diphosphate Reductase (ADP) (RNDR1), EC 1.17.4.1
   ADP + Reduced thioredoxin → dADP + H2O + Oxidized thioredoxin  (cytoplasm)
   Genes: unknown gene and Paeniclostridium_sordellii_DA108__.RAST.CDS.815 and Paeniclostridium_sordellii_DA108__.RAST.CDS.814

35. Ribonucleoside-Diphosphate Reductase (GDP) (RNDR2), EC 1.17.4.1
   GDP + Reduced thioredoxin → dGDP + H2O + Oxidized thioredoxin  (cytoplasm)
   Genes: unknown gene and Paeniclostridium_sordellii_DA108__.RAST.CDS.814 and Paeniclostridium_sordellii_DA108__.RAST.CDS.815

36. Deoxyguanylate Kinase (dGMP:ATP) (DGK1), EC 2.7.4.12, 2.7.4.13, 2.7.4.8
   ATP + dGMP ⇌ ADP + dGDP  (cytoplasm)
   Genes: Paeniclostridium_sordellii_DA108__.RAST.CDS.2180

37. Ribonucleoside-Diphosphate Reductase (UDP) (RNDR4), EC 1.17.4.1
   Reduced thioredoxin + UDP → dUDP + H2O + Oxidized thioredoxin  (cytoplasm)
   Genes: Paeniclostridium_sordellii_DA108__.RAST.CDS.814 and Paeniclostridium_sordellii_DA108__.RAST.CDS.815 and unknown gene

38. ribonucleoside-triphosphate reductase (ATP) (RNTR1), EC 1.17.4.2
   ATP + Reduced thioredoxin → dATP + H2O + Oxidized thioredoxin  (cytoplasm)
   Genes: Paeniclostridium_sordellii_DA108__.RAST.CDS.1531 or Paeniclostridium_sordellii_DA108__.RAST.CDS.1451

39. ribonucleoside-triphosphate reductase (GTP) (RNTR2), EC 1.17.4.2
   GTP + Reduced thioredoxin → dGTP + H2O + Oxidized thioredoxin  (cytoplasm)
   Genes: Paeniclostridium_sordellii_DA108__.RAST.CDS.1451 or Paeniclostridium_sordellii_DA108__.RAST.CDS.1531

40. Thymidine Kinase (ATP:Thymidine) (TMDK1), EC 2.7.1.145, 2.7.1.21
   ATP + Thymidine → ADP + dTMP + H+  (cytoplasm)
   Genes: Paeniclostridium_sordellii_DA108__.RAST.CDS.31

41. DTMP Kinase (DTMPK), EC 2.7.4.12, 2.7.4.13, 2.7.4.9
   ATP + dTMP → ADP + dTDP  (cytoplasm)
   Genes: Paeniclostridium_sordellii_DA108__.RAST.CDS.90

42. Nucleoside-Diphosphate Kinase (ATP:dTDP) (NDPK4), EC 2.7.4.6
   ATP + dTDP ⇌ ADP + dTTP  (cytoplasm)

43. UMP Kinase (UMPK), EC 2.7.4.14, 2.7.4.22, 2.7.4.4
   ATP + UMP ⇌ ADP + UDP  (cytoplasm)

44. ATP:Deoxyguanosine 5-Phosphotransferase (r0456), EC 2.7.1.113
   ATP + Deoxyguanosine → ADP + dGMP + H+  (cytoplasm)
   Genes: (Paeniclostridium_sordellii_DA108__.RAST.CDS.3298 or Paeniclostridium_sordellii_DA108__.RAST.CDS.3299) and (Paeniclostridium_sordellii_DA108__.RAST.CDS.3298 or Paeniclostridium_sordellii_DA108__.RAST.CDS.3299)

Genes: Paeniclostridium_sordellii_DA108__.RAST.CDS.1602, Paeniclostridium_sordellii_DA108__.RAST.CDS.1830, Paeniclostridium_sordellii_DA108__.RAST.CDS.1601, Paeniclostridium_sordellii_DA108__.RAST.CDS.1169, Paeniclostridium_sordellii_DA108__.RAST.CDS.1418, Paeniclostridium_sordellii_DA108__.RAST.CDS.2118, Paeniclostridium_sordellii_DA108__.RAST.CDS.2748, Paeniclostridium_sordellii_DA108__.RAST.CDS.3392, Paeniclostridium_sordellii_DA108__.RAST.CDS.2109, Paeniclostridium_sordellii_DA108__.RAST.CDS.3111, Paeniclostridium_sordellii_DA108__.RAST.CDS.807, Paeniclostridium_sordellii_DA108__.RAST.CDS.899, Paeniclostridium_sordellii_DA108__.RAST.CDS.361, Paeniclostridium_sordellii_DA108__.RAST.CDS.3299, Paeniclostridium_sordellii_DA108__.RAST.CDS.3298, Paeniclostridium_sordellii_DA108__.RAST.CDS.2180, Paeniclostridium_sordellii_DA108__.RAST.CDS.90, Paeniclostridium_sordellii_DA108__.RAST.CDS.31, Paeniclostridium_sordellii_DA108__.RAST.CDS.2114, Paeniclostridium_sordellii_DA108__.RAST.CDS.783, Paeniclostridium_sordellii_DA108__.RAST.CDS.3144, Paeniclostridium_sordellii_DA108__.RAST.CDS.1584, Paeniclostridium_sordellii_DA108__.RAST.CDS.983, Paeniclostridium_sordellii_DA108__.RAST.CDS.985, Paeniclostridium_sordellii_DA108__.RAST.CDS.2113, Paeniclostridium_sordellii_DA108__.RAST.CDS.3289, Paeniclostridium_sordellii_DA108__.RAST.CDS.3290, Paeniclostridium_sordellii_DA108__.RAST.CDS.12, Paeniclostridium_sordellii_DA108__.RAST.CDS.193, Paeniclostridium_sordellii_DA108__.RAST.CDS.815, Paeniclostridium_sordellii_DA108__.RAST.CDS.814, Paeniclostridium_sordellii_DA108__.RAST.CDS.1531, Paeniclostridium_sordellii_DA108__.RAST.CDS.1451